# Lysine degradation - Janibacter terrae
KEGG pathway jtr00310
Organism: Janibacter terrae (Prokaryotes > Bacteria > Actinomycetota > Janibacter)
The steps and any description are KEGG's general ones. This genome's genes are matched to them by orthology.
Only part of this genome's gene assignments is listed here.
Class: Metabolism > Amino acid metabolism

Reactions
- Crotonoyl-CoA => (S)-3-Hydroxybutanoyl-CoA. (S)-3-Hydroxybutanoyl-CoA <=> Crotonoyl-CoA + H2O (R03026, EC 4.2.1.17). Catalysed by enoyl-CoA hydratase: V3C34_17105.
- Acetoacetyl-CoA => Acetyl-CoA. 2 Acetyl-CoA <=> CoA + Acetoacetyl-CoA (R00238, EC 2.3.1.9). Catalysed by acetyl-CoA C-acetyltransferase: V3C34_02940, V3C34_07335.
- L-Lysine <=> D-Lysine (R00460, EC 5.1.1.10). Catalysed by amino-acid racemase: V3C34_15690.
- Enzyme N6-(dihydrolipoyl)lysine => Enzyme N6-(lipoyl)lysine. Enzyme N6-(dihydrolipoyl)lysine + NAD+ <=> Enzyme N6-(lipoyl)lysine + NADH + H+ (R07618, EC 1.8.1.4). Catalysed by dihydrolipoyl dehydrogenase: lpdA (V3C34_09500), lpdA (V3C34_13430).
